Organism: Cotesia congregata. Proteins placed by automatic annotation (unreviewed entries).

Sub-pathway: L-methionine from S-methyl-5-thio-alpha-D-ribose 1-phosphate
Step 1 of 6: S-methyl-5-thioribose-1-phosphate isomerase (EC 5.3.1.23). Genes: HICCMSTLAB_LOCUS4737 (A0A8J2HAE7)
  5-(methylsulfanyl)-alpha-D-ribose 1-phosphate = 5-(methylsulfanyl)-D-ribulose 1-phosphate [RHEA:19989]
Step 2 of 6: methylthioribulose 1-phosphate dehydratase (EC 4.2.1.109). Genes: HICCMSTLAB_LOCUS574 (A0A8J2H361)
  5-(methylsulfanyl)-D-ribulose 1-phosphate = 5-methylsulfanyl-2,3-dioxopentyl phosphate + H2O [RHEA:15549]
Step 3 of 6: acireductone synthase (EC 3.1.3.77). Genes: HICCMSTLAB_LOCUS12388 (A0A8J2MT57)
  5-methylsulfanyl-2,3-dioxopentyl phosphate + H2O = 1,2-dihydroxy-5-(methylsulfanyl)pent-1-en-3-one + phosphate [RHEA:21700]
Step 5 of 6: acireductone dioxygenase (Ni(2+)-requiring) (EC 1.13.11.53); acireductone dioxygenase (Fe(2+)-requiring) (EC 1.13.11.54). Genes: HICCMSTLAB_LOCUS11331 (A0A8J2MR83)
  1,2-dihydroxy-5-(methylsulfanyl)pent-1-en-3-one + O2 = 3-(methylsulfanyl)propanoate + CO + formate + 2 H(+) [RHEA:14161]
  1,2-dihydroxy-5-(methylsulfanyl)pent-1-en-3-one + O2 = 4-methylsulfanyl-2-oxobutanoate + formate + 2 H(+) [RHEA:24504]

Pathway: L-methionine biosynthesis via salvage pathway (amino-acid biosynthesis) in Cotesia congregata.
